Thiamine biosynthesis in Sphaerotilus sulfidivorans D-507

Genome GCF_008329925.1 (Betaproteobacteria); 6 of 11 orthologous groups present.

- ThiC, 4-amino-2-methyl-5-hydroxymethylpyrimidine (HMP) synthase ThiC (COG0422; EC 4.1.99.17): EWH46_RS04505 (WP_149502859.1, 617 aa)
- ThiD, Hydroxymethylpyrimidine/phosphomethylpyrimidine kinase (COG0351; EC 2.7.1.49;EC 2.7.4.7): EWH46_RS01525 (WP_149502352.1, 311 aa), EWH46_RS04525 (WP_149502862.1, 562 aa)
- ThiS, Sulfur carrier protein ThiS (COG2104): EWH46_RS04515 (WP_149502860.1, 66 aa), EWH46_RS05535 (WP_149503036.1, 84 aa)
- ThiE, Thiamine monophosphate synthase (COG0352; EC 2.5.1.3): EWH46_RS04525 (WP_149502862.1, 562 aa)
- ThiG, Thiazole synthase ThiGH, ThiG subunit (COG2022; EC 2.8.1.10): EWH46_RS04520 (WP_149502861.1, 273 aa)
- ThiL, Thiamine monophosphate kinase (COG0611; EC 2.7.4.16): EWH46_RS16305 (WP_149504793.1, 332 aa)
Not found in this genome: ThiI (COG0301), ThiH (COG1060), ThiM (COG2145), ThiN (COG1564), ThiR (COG1992)
